Pathway: Amino sugar and nucleotide sugar metabolism - Acuticoccus sp. I52.16.1
KEGG pathway acut00520
Organism: Acuticoccus sp. I52.16.1 (Prokaryotes > Bacteria > Alphaproteobacteria > Acuticoccus)
The steps and any description are KEGG's general ones. This genome's genes are matched to them by orthology.
Class: Metabolism > Glycan biosynthesis and metabolism

[UDP-MurNAc biosynthesis, Fru-6P => UDP-MurNAc (module M00995, complete in this genome)]
1. D-Fructose 6-phosphate => D-Glucosamine 6-phosphate. L-Glutamine + D-Fructose 6-phosphate <=> L-Glutamate + D-Glucosamine 6-phosphate (R00768, EC 2.6.1.16). Catalysed by glutamine---fructose-6-phosphate transaminase (isomerizing): MRB58_03235, glmS (MRB58_22750).
2. D-Glucosamine 6-phosphate <=> alpha-D-Glucosamine 1-phosphate. alpha-D-Glucosamine 1-phosphate <=> D-Glucosamine 6-phosphate (R02060, EC 5.4.2.10). Catalysed by phosphoglucosamine mutase: glmM (MRB58_09135).
3. alpha-D-Glucosamine 1-phosphate => N-Acetyl-alpha-D-glucosamine 1-phosphate. Acetyl-CoA + alpha-D-Glucosamine 1-phosphate <=> CoA + N-Acetyl-alpha-D-glucosamine 1-phosphate (R05332, EC 2.3.1.157). Catalysed by bifunctional UDP-N-acetylglucosamine pyrophosphorylase / glucosamine-1-phosphate N-acetyltransferase: glmU (MRB58_22760).
4. N-Acetyl-alpha-D-glucosamine 1-phosphate => UDP-N-acetyl-alpha-D-glucosamine. UTP + N-Acetyl-alpha-D-glucosamine 1-phosphate <=> Diphosphate + UDP-N-acetyl-alpha-D-glucosamine (R00416, EC 2.7.7.23). Catalysed by bifunctional UDP-N-acetylglucosamine pyrophosphorylase / glucosamine-1-phosphate N-acetyltransferase: glmU.
5. UDP-N-acetyl-alpha-D-glucosamine => UDP-N-acetyl-3-(1-carboxyvinyl)-D-glucosamine. Phosphoenolpyruvate + UDP-N-acetyl-alpha-D-glucosamine <=> UDP-N-acetyl-3-(1-carboxyvinyl)-D-glucosamine + Orthophosphate (R00660, EC 2.5.1.7). Catalysed by UDP-N-acetylglucosamine 1-carboxyvinyltransferase: murA (MRB58_13530).
6. UDP-N-acetyl-3-(1-carboxyvinyl)-D-glucosamine => UDP-N-acetylmuramate. UDP-N-acetylmuramate + NAD+ <=> UDP-N-acetyl-3-(1-carboxyvinyl)-D-glucosamine + NADH + H+ (R03191, EC 1.3.1.98). Catalysed by UDP-N-acetylmuramate dehydrogenase: murB (MRB58_17450). Alternatively: UDP-N-acetylmuramate + NADP+ <=> UDP-N-acetyl-3-(1-carboxyvinyl)-D-glucosamine + NADPH + H+ (R03192, EC 1.3.1.98). Catalysed by UDP-N-acetylmuramate dehydrogenase: murB.

[UDP-Glc biosynthesis, Glc => UDP-Glc (module M00549, complete in this genome)]
1. alpha-D-Glucose => alpha-D-Glucose 6-phosphate. ATP + alpha-D-Glucose <=> ADP + alpha-D-Glucose 6-phosphate (R01786, EC 2.7.1.2). Catalysed by glucokinase: glk (MRB58_02605).
2. alpha-D-Glucose 6-phosphate <=> D-Glucose 1-phosphate. D-Glucose 1-phosphate <=> alpha-D-Glucose 6-phosphate (R00959, EC 5.4.2.2). Catalysed by phosphomannomutase / phosphoglucomutase: MRB58_03475.
3. D-Glucose 1-phosphate <=> UDP-glucose. UTP + D-Glucose 1-phosphate <=> Diphosphate + UDP-glucose (R00289, EC 2.7.7.9). Catalysed by UTP--glucose-1-phosphate uridylyltransferase: galU (MRB58_19180).

[UDP-Xyl/L-Ara biosynthesis, UDP-Glc => UDP-Xyl => UDP-L-Ala (module M00997, complete in this genome)]
1. UDP-glucose => UDP-glucuronate. UDP-glucose + H2O + 2 NAD+ <=> UDP-glucuronate + 2 NADH + 2 H+ (R00286, EC 1.1.1.22). Catalysed by UDPglucose 6-dehydrogenase: MRB58_08675, MRB58_24530.
2. UDP-glucuronate => UDP-D-xylose. UDP-glucuronate <=> UDP-D-xylose + CO2 (R01384, EC 4.1.1.35). Catalysed by UDP-glucuronate decarboxylase: MRB58_12370.
3. UDP-D-xylose <=> UDP-L-arabinose. UDP-L-arabinose <=> UDP-D-xylose (R01473, EC 5.1.3.5). Catalysed by UDP-arabinose 4-epimerase: galE (MRB58_11470).

[UDP-MurNAc biosynthesis, anhMurNAc => UDP-MurNAc (module M00996, partly present)]
1. 1,6-Anhydro-N-acetyl-beta-muramate => N-Acetylmuramic acid 6-phosphate. ATP + 1,6-Anhydro-N-acetyl-beta-muramate + H2O <=> ADP + N-Acetylmuramic acid 6-phosphate (R12755, EC 2.7.1.170). Catalysed by anhydro-N-acetylmuramic acid kinase: MRB58_22470.
2. N-Acetylmuramic acid 6-phosphate => N-Acetylmuramate. Reaction R11785. No gene is listed for this step.
3. N-Acetylmuramate => N-Acetylmuramic acid alpha-1-phosphate. N-Acetylmuramate + ATP <=> N-Acetylmuramic acid alpha-1-phosphate + ADP (R11024, EC 2.7.1.221). Catalysed by N-acetylmuramate 1-kinase: tsaE (MRB58_07015).
4. N-Acetylmuramic acid alpha-1-phosphate => UDP-N-acetylmuramate. N-Acetylmuramic acid alpha-1-phosphate + UTP <=> UDP-N-acetylmuramate + Diphosphate (R11025, EC 2.7.7.99). Catalysed by N-acetyl-alpha-D-muramate 1-phosphate uridylyltransferase: MRB58_07020.

[GDP-Man biosynthesis, Man => GDP-Man (module M01015, partly present)]
1. D-Mannose => D-Mannose 6-phosphate. Reaction R01326. No gene is listed for this step.
2. D-Mannose 6-phosphate <=> D-Mannose 1-phosphate (R01818, EC 5.4.2.8). Catalysed by phosphomannomutase / phosphoglucomutase: MRB58_03475.
3. D-Mannose 1-phosphate <=> GDP-mannose. GTP + D-Mannose 1-phosphate <=> Diphosphate + GDP-mannose (R00885, EC 2.7.7.13). Catalysed by mannose-1-phosphate guanylyltransferase: MRB58_00535.

[Further reactions]
- UDP-glucuronate <=> UDP-D-galacturonate (R01385, EC 5.1.3.6). Catalysed by UDP-glucuronate 4-epimerase: MRB58_24535.
- UDP-glucose <=> UDP-alpha-D-galactose (R00291, EC 5.1.3.2). Catalysed by UDP-glucose 4-epimerase: galE (MRB58_08665), MRB58_17910, MRB58_20835, galE (MRB58_24040), MRB58_24480, MRB58_24575.
- N-Acetyl-D-glucosamine => N-Acetyl-alpha-D-glucosamine 1-phosphate. N-Acetyl-D-glucosamine + ATP <=> N-Acetyl-alpha-D-glucosamine 1-phosphate + ADP (R08968, EC 2.7.1.162, 2.7.1.-). Catalysed by N-acetylmuramate 1-kinase: tsaE.
- Chitobiose => N-Acetyl-D-glucosamine. Chitobiose + H2O <=> 2 N-Acetyl-D-glucosamine (R00022, EC 3.2.1.52). Catalysed by beta-N-acetylhexosaminidase: MRB58_02420, nagZ (MRB58_22420), MRB58_22805.
- D-Glucose 1-phosphate => dTDP-glucose. dTTP + D-Glucose 1-phosphate <=> Diphosphate + dTDP-glucose (R02328, EC 2.7.7.24). Catalysed by glucose-1-phosphate thymidylyltransferase: rfbA (MRB58_24755).
- UDP-glucose => UDP-6-sulfoquinovose. UDP-glucose + Sulfite <=> UDP-6-sulfoquinovose + H2O (R05775, EC 3.13.1.1). Catalysed by UDP-sulfoquinovose synthase: MRB58_00540.
- D-Mannose => D-Mannose 6-phosphate. Protein N(pi)-phospho-L-histidine + D-Mannose <=> Protein histidine + D-Mannose 6-phosphate (R02630, EC 2.7.1.191). Catalysed by mannose PTS system EIIA component: MRB58_13510.
- GDP-mannose => GDP-D-mannuronate. GDP-mannose + H2O + 2 NAD+ <=> GDP-D-mannuronate + 2 NADH + 2 H+ (R00880, EC 1.1.1.132). Catalysed by GDP-mannose 6-dehydrogenase: MRB58_00060.
- D-Fructose => D-Fructose 6-phosphate. ATP + D-Fructose <=> ADP + D-Fructose 6-phosphate (R00760, EC 2.7.1.4). Catalysed by fructokinase: MRB58_06825, MRB58_19520.

[Modules complete in this genome]
- UDP-Glc biosynthesis, Glc => UDP-Glc (M00549)
- UDP-GlcNAc biosynthesis, prokaryotes, Fru-6P => UDP-GlcNAc (M00909)
- UDP-MurNAc biosynthesis, Fru-6P => UDP-MurNAc (M00995)
- UDP-Xyl/L-Ara biosynthesis, UDP-Glc => UDP-Xyl => UDP-L-Ala (M00997)
- UDP-GlcA/GalA biosynthesis, UDP-Glc => UDP-GlcA => UDP-GalA (M00999)
